Pentose phosphate pathway in Desulfatibacillum alkenivorans DSM 16219

Class: Carbohydrate degradation. Proteins placed by automatic annotation (unreviewed entries).

Sub-pathway: D-ribose 5-phosphate from D-ribulose 5-phosphate (non-oxidative stage)
Step 1 of 1: ribose-5-phosphate isomerase (EC 5.3.1.6). Genes: rpiA (SAMN02745216_04951, A0A1M6ZE11)
  aldehydo-D-ribose 5-phosphate = D-ribulose 5-phosphate [RHEA:14657]

Sub-pathway: D-glyceraldehyde 3-phosphate and beta-D-fructose 6-phosphate from D-ribose 5-phosphate and D-xylulose 5-phosphate (non-oxidative stage)
Step 2 of 3: transaldolase (EC 2.2.1.2). Genes: tal (SAMN02745216_03603, A0A1M6T622)
  D-sedoheptulose 7-phosphate + D-glyceraldehyde 3-phosphate = D-erythrose 4-phosphate + beta-D-fructose 6-phosphate [RHEA:17053]

Sub-pathway: D-ribulose 5-phosphate from D-glucose 6-phosphate (oxidative stage)
Step 1 of 3: glucose-6-phosphate dehydrogenase (NADP(+)) (EC 1.1.1.49); glucose-6-phosphate dehydrogenase [NAD(P)(+)] (EC 1.1.1.363). Genes: zwf (SAMN02745216_03235, A0A1M6RAN4)
  D-glucose 6-phosphate + NADP(+) = 6-phospho-D-glucono-1,5-lactone + NADPH + H(+) [RHEA:15841]
Step 2 of 3: 6-phosphogluconolactonase (EC 3.1.1.31). Genes: pgl (SAMN02745216_03234, A0A1M6RAI1)
  6-phospho-D-glucono-1,5-lactone + H2O = 6-phospho-D-gluconate + H(+) [RHEA:12556]

Not placed at a step:
Other members. Genes: SAMN02745216_03236 (A0A1M6RAR7)
